DNA damage response > homologous recombination repair (HR) > Smc5-Smc6 complex
Ceratophyllum demersum, MapMan bin assignment (PLAZA 5.0)

Identifier: 14.3.6
Parent bin: DNA damage response > homologous recombination repair (HR)
Child terms with annotated genes: DNA damage response > homologous recombination repair (HR) > Smc5-Smc6 complex > NSE2-SMC5-SMC6 subcomplex (2); DNA damage response > homologous recombination repair (HR) > Smc5-Smc6 complex > NSE1-NSE3-NSE4 subcomplex (4); DNA damage response > homologous recombination repair (HR) > Smc5-Smc6 complex > NSE5-NSE6 subcomplex (2)

DNA damage response > homologous recombination repair (HR) > Smc5-Smc6 complex > NSE2-SMC5-SMC6 subcomplex (2):
CDE11G0310, CDE09G1121

DNA damage response > homologous recombination repair (HR) > Smc5-Smc6 complex > NSE1-NSE3-NSE4 subcomplex (4):
- CDE02G2011
- CDE04G1644
- CDE07G0732
- CDE10G0559

DNA damage response > homologous recombination repair (HR) > Smc5-Smc6 complex > NSE5-NSE6 subcomplex (2):
- CDE09G0605
- CDE02G0230
